LPS lipid A biosynthesis in Amycolatopsis eburnea

Class: Bacterial outer membrane biogenesis. Proteins placed by automatic annotation (unreviewed entries).

Member: glucosamine-1-phosphate N-acetyltransferase (EC 2.3.1.157); UDP-N-acetylglucosamine diphosphorylase (EC 2.7.7.23). Genes: glmU (EIY87_26070, A0A3R9DFG7)
  alpha-D-glucosamine 1-phosphate + acetyl-CoA = N-acetyl-alpha-D-glucosamine 1-phosphate + CoA + H(+) [RHEA:13725]
  N-acetyl-alpha-D-glucosamine 1-phosphate + UTP + H(+) = UDP-N-acetyl-alpha-D-glucosamine + diphosphate [RHEA:13509]
